# Cyanoamino acid metabolism - Pollutimonas sp. M17
KEGG pathway poll00460
Organism: Pollutimonas sp. M17 (Prokaryotes > Bacteria > Betaproteobacteria > Pollutimonas)
Derived from the reference map by orthology, which does not show that the pathway is active here.
Class: Metabolism > Metabolism of other amino acids

Reactions
L-Asparagine => L-Aspartate. L-Asparagine + H2O <=> L-Aspartate + Ammonia (R00485, EC 3.5.1.1). Catalysed by L-asparaginase: OEG81_10420, OEG81_11375, OEG81_16720; L-asparaginase / beta-aspartyl-peptidase: OEG81_00955.
3-Cyano-L-alanine => gamma-Glutamyl-beta-cyanoalanine. 3-Cyano-L-alanine + L-Glutamate <=> gamma-Glutamyl-beta-cyanoalanine + H2O (R03970, EC 2.3.2.2). Catalysed by gamma-glutamyltranspeptidase / glutathione hydrolase: ggt (OEG81_13595), OEG81_14140, OEG81_14170, ggt (OEG81_15760).
3-Aminopropiononitrile => gamma-Glutamyl-beta-aminopropiononitrile. 3-Aminopropiononitrile + L-Glutamate <=> gamma-Glutamyl-beta-aminopropiononitrile + H2O (R03971, EC 2.3.2.2). Catalysed by gamma-glutamyltranspeptidase / glutathione hydrolase: ggt, OEG81_14140, OEG81_14170.
Glycine <=> L-Serine. 5,10-Methylenetetrahydrofolate + Glycine + H2O <=> Tetrahydrofolate + L-Serine (R00945, EC 2.1.2.1). Catalysed by glycine hydroxymethyltransferase: OEG81_02970, OEG81_15170.
